O-Antigen nucleotide sugar biosynthesis - Levilactobacillus zymae
KEGG pathway lzy00541
Organism: Levilactobacillus zymae (Prokaryotes > Bacteria > Bacilli > Levilactobacillus)
The steps and any description are KEGG's general ones. This genome's genes are matched to them by orthology.
Class: Metabolism > Glycan biosynthesis and metabolism

Reactions
* UDP-N-acetyl-alpha-D-glucosamine <=> UDP-N-acetyl-D-mannosamine (R00420, EC 5.1.3.14). Catalysed by UDP-N-acetylglucosamine 2-epimerase (non-hydrolysing): LZ3411_0848.
* D-Glucose 1-phosphate <=> UDP-glucose. UTP + D-Glucose 1-phosphate <=> Diphosphate + UDP-glucose (R00289, EC 2.7.7.9). Catalysed by UTP--glucose-1-phosphate uridylyltransferase: LZ3411_0692.
* N-Acetyl-alpha-D-glucosamine 1-phosphate => UDP-N-acetyl-alpha-D-glucosamine. UTP + N-Acetyl-alpha-D-glucosamine 1-phosphate <=> Diphosphate + UDP-N-acetyl-alpha-D-glucosamine (R00416, EC 2.7.7.23). Catalysed by bifunctional UDP-N-acetylglucosamine pyrophosphorylase / glucosamine-1-phosphate N-acetyltransferase: LZ3411_0491.
